Organism: Flaviflexus salsibiostraticola. Proteins placed by automatic annotation (unreviewed entries).

Sub-pathway: chorismate from D-erythrose 4-phosphate and phosphoenolpyruvate
Step 1 of 7: 3-deoxy-7-phosphoheptulonate synthase (EC 2.5.1.54). Genes: EJO69_01280 (A0A3Q8WV48)
  D-erythrose 4-phosphate + phosphoenolpyruvate + H2O = 7-phospho-2-dehydro-3-deoxy-D-arabino-heptonate + phosphate [RHEA:14717]
Step 2 of 7: 3-dehydroquinate synthase (EC 4.2.3.4); shikimate kinase (EC 2.7.1.71). Genes: aroB (EJO69_02305, A0A3Q8WSJ7)
  7-phospho-2-dehydro-3-deoxy-D-arabino-heptonate = 3-dehydroquinate + phosphate [RHEA:21968]
  shikimate + ATP = 3-phosphoshikimate + ADP + H(+) [RHEA:13121]
Step 3 of 7: 3-dehydroquinate dehydratase (EC 4.2.1.10). Genes: aroD (EJO69_09280, A0A3Q8WW15)
  3-dehydroquinate = 3-dehydroshikimate + H2O [RHEA:21096]
Step 6 of 7: 3-phosphoshikimate 1-carboxyvinyltransferase (EC 2.5.1.19). Genes: aroA (EJO69_06130, A0A3S8Z8S7)
  3-phosphoshikimate + phosphoenolpyruvate = 5-O-(1-carboxyvinyl)-3-phosphoshikimate + phosphate [RHEA:21256]
Step 7 of 7: chorismate synthase (EC 4.2.3.5). Genes: aroC (EJO69_02300, A0A3Q8WST5)
  5-O-(1-carboxyvinyl)-3-phosphoshikimate = chorismate + phosphate [RHEA:21020]

Pathway: chorismate biosynthesis (metabolic intermediate biosynthesis) in Flaviflexus salsibiostraticola.
